Organism: Capsella rubella
Source: PlantRegMap (part 5 of 5)
Method: promoter scan with the factor's binding motif, no further support

Genes with the motif in their promoter, continued:
Carubv10023357m.g, Carubv10023365m.g, Carubv10023367m.g, Carubv10023370m.g, Carubv10023372m.g, Carubv10023374m.g, Carubv10023376m.g, Carubv10023378m.g, Carubv10023379m.g, Carubv10023380m.g, Carubv10023385m.g, Carubv10023387m.g, Carubv10023402m.g, Carubv10023403m.g, Carubv10023421m.g, Carubv10023426m.g, Carubv10023432m.g, Carubv10023436m.g, Carubv10023438m.g, Carubv10023442m.g, Carubv10023451m.g, Carubv10023453m.g, Carubv10023458m.g, Carubv10023464m.g, Carubv10023471m.g,
Carubv10023472m.g, Carubv10023473m.g, Carubv10023475m.g, Carubv10023476m.g, Carubv10023487m.g, Carubv10023490m.g, Carubv10023495m.g, Carubv10023496m.g, Carubv10023497m.g, Carubv10023502m.g, Carubv10023503m.g, Carubv10023505m.g, Carubv10023506m.g, Carubv10023510m.g, Carubv10023511m.g, Carubv10023512m.g, Carubv10023518m.g, Carubv10023519m.g, Carubv10023520m.g, Carubv10023521m.g, Carubv10023522m.g, Carubv10023526m.g, Carubv10023534m.g, Carubv10023537m.g, Carubv10023557m.g,
Carubv10023562m.g, Carubv10023565m.g, Carubv10023566m.g, Carubv10023569m.g, Carubv10023572m.g, Carubv10023574m.g, Carubv10023578m.g, Carubv10023579m.g, Carubv10023581m.g, Carubv10023582m.g, Carubv10023583m.g, Carubv10023588m.g, Carubv10023589m.g, Carubv10023592m.g, Carubv10023596m.g, Carubv10023598m.g, Carubv10023601m.g, Carubv10023602m.g, Carubv10023612m.g, Carubv10023615m.g, Carubv10023617m.g, Carubv10023618m.g, Carubv10023620m.g, Carubv10023622m.g, Carubv10023624m.g,
Carubv10023634m.g, Carubv10023640m.g, Carubv10023642m.g, Carubv10023645m.g, Carubv10023647m.g, Carubv10023651m.g, Carubv10023652m.g, Carubv10023654m.g, Carubv10023656m.g, Carubv10023657m.g, Carubv10023662m.g, Carubv10023663m.g, Carubv10023665m.g, Carubv10023674m.g, Carubv10023676m.g, Carubv10023678m.g, Carubv10023681m.g, Carubv10023683m.g, Carubv10023691m.g, Carubv10023696m.g, Carubv10023700m.g, Carubv10023701m.g, Carubv10023705m.g, Carubv10023706m.g, Carubv10023708m.g,
Carubv10023716m.g, Carubv10023718m.g, Carubv10023724m.g, Carubv10023726m.g, Carubv10023728m.g, Carubv10023732m.g, Carubv10023735m.g, Carubv10023748m.g, Carubv10023758m.g, Carubv10023769m.g, Carubv10023777m.g, Carubv10023780m.g, Carubv10023783m.g, Carubv10023792m.g, Carubv10023793m.g, Carubv10023794m.g, Carubv10023798m.g, Carubv10023802m.g, Carubv10023809m.g, Carubv10023814m.g, Carubv10023820m.g, Carubv10023822m.g, Carubv10023823m.g, Carubv10023829m.g, Carubv10023830m.g,
Carubv10023831m.g, Carubv10023833m.g, Carubv10023839m.g, Carubv10023842m.g, Carubv10023844m.g, Carubv10023852m.g, Carubv10023855m.g, Carubv10023858m.g, Carubv10023865m.g, Carubv10023867m.g, Carubv10023868m.g, Carubv10023872m.g, Carubv10023878m.g, Carubv10023883m.g, Carubv10023887m.g, Carubv10023900m.g, Carubv10023901m.g, Carubv10023904m.g, Carubv10023910m.g, Carubv10023913m.g, Carubv10023914m.g, Carubv10023919m.g, Carubv10023920m.g, Carubv10023925m.g, Carubv10023926m.g,
Carubv10023934m.g, Carubv10023941m.g, Carubv10023945m.g, Carubv10023958m.g, Carubv10023959m.g, Carubv10023960m.g, Carubv10023970m.g, Carubv10023975m.g, Carubv10023978m.g, Carubv10023982m.g, Carubv10023989m.g, Carubv10023991m.g, Carubv10023993m.g, Carubv10023994m.g, Carubv10023996m.g, Carubv10024004m.g, Carubv10024010m.g, Carubv10024012m.g, Carubv10024015m.g, Carubv10024020m.g, Carubv10024029m.g, Carubv10024035m.g, Carubv10024040m.g, Carubv10024042m.g, Carubv10024045m.g,
Carubv10024046m.g, Carubv10024049m.g, Carubv10024052m.g, Carubv10024053m.g, Carubv10024055m.g, Carubv10024080m.g, Carubv10024081m.g, Carubv10024082m.g, Carubv10024100m.g, Carubv10024102m.g, Carubv10024105m.g, Carubv10024125m.g, Carubv10024128m.g, Carubv10024131m.g, Carubv10024138m.g, Carubv10024142m.g, Carubv10024146m.g, Carubv10024148m.g, Carubv10024149m.g, Carubv10024152m.g, Carubv10024153m.g, Carubv10024167m.g, Carubv10024168m.g, Carubv10024169m.g, Carubv10024170m.g,
Carubv10024176m.g, Carubv10024186m.g, Carubv10024187m.g, Carubv10024192m.g, Carubv10024197m.g, Carubv10024200m.g, Carubv10024209m.g, Carubv10024211m.g, Carubv10024212m.g, Carubv10024215m.g, Carubv10024222m.g, Carubv10024232m.g, Carubv10024235m.g, Carubv10024237m.g, Carubv10024240m.g, Carubv10024247m.g, Carubv10024252m.g, Carubv10024259m.g, Carubv10024268m.g, Carubv10024270m.g, Carubv10024273m.g, Carubv10024278m.g, Carubv10024279m.g, Carubv10024288m.g, Carubv10024292m.g,
Carubv10024293m.g, Carubv10024295m.g, Carubv10024296m.g, Carubv10024308m.g, Carubv10024309m.g, Carubv10024314m.g, Carubv10024316m.g, Carubv10024320m.g, Carubv10024339m.g, Carubv10024340m.g, Carubv10024343m.g, Carubv10024348m.g, Carubv10024352m.g, Carubv10024354m.g, Carubv10024355m.g, Carubv10024362m.g, Carubv10024365m.g, Carubv10024366m.g, Carubv10024372m.g, Carubv10024377m.g, Carubv10024382m.g, Carubv10024393m.g, Carubv10024394m.g, Carubv10024400m.g, Carubv10024404m.g,
Carubv10024406m.g, Carubv10024408m.g, Carubv10024412m.g, Carubv10024415m.g, Carubv10024416m.g, Carubv10024417m.g, Carubv10024418m.g, Carubv10024420m.g, Carubv10024423m.g, Carubv10024428m.g, Carubv10024430m.g, Carubv10024433m.g, Carubv10024440m.g, Carubv10024442m.g, Carubv10024447m.g, Carubv10024455m.g, Carubv10024458m.g, Carubv10024476m.g, Carubv10024482m.g, Carubv10024485m.g, Carubv10024489m.g, Carubv10024493m.g, Carubv10024498m.g, Carubv10024507m.g, Carubv10024509m.g,
Carubv10024512m.g, Carubv10024537m.g, Carubv10024542m.g, Carubv10024543m.g, Carubv10024546m.g, Carubv10024547m.g, Carubv10024550m.g, Carubv10024552m.g, Carubv10024553m.g, Carubv10024559m.g, Carubv10024568m.g, Carubv10024570m.g, Carubv10024574m.g, Carubv10024577m.g, Carubv10024580m.g, Carubv10024591m.g, Carubv10024598m.g, Carubv10024601m.g, Carubv10024605m.g, Carubv10024606m.g, Carubv10024620m.g, Carubv10024621m.g, Carubv10024630m.g, Carubv10024634m.g, Carubv10024640m.g,
Carubv10024643m.g, Carubv10024645m.g, Carubv10024648m.g, Carubv10024660m.g, Carubv10024662m.g, Carubv10024667m.g, Carubv10024669m.g, Carubv10024670m.g, Carubv10024677m.g, Carubv10024681m.g, Carubv10024682m.g, Carubv10024691m.g, Carubv10024694m.g, Carubv10024708m.g, Carubv10024709m.g, Carubv10024716m.g, Carubv10024717m.g, Carubv10024719m.g, Carubv10024720m.g, Carubv10024725m.g, Carubv10024726m.g, Carubv10024728m.g, Carubv10024731m.g, Carubv10024737m.g, Carubv10024738m.g,
Carubv10024744m.g, Carubv10024748m.g, Carubv10024749m.g, Carubv10024769m.g, Carubv10024770m.g, Carubv10024773m.g, Carubv10024774m.g, Carubv10024779m.g, Carubv10024784m.g, Carubv10024786m.g, Carubv10024787m.g, Carubv10024796m.g, Carubv10024797m.g, Carubv10024801m.g, Carubv10024809m.g, Carubv10024812m.g, Carubv10024814m.g, Carubv10024817m.g, Carubv10024819m.g, Carubv10024822m.g, Carubv10024826m.g, Carubv10024827m.g, Carubv10024830m.g, Carubv10024831m.g, Carubv10024832m.g,
Carubv10024837m.g, Carubv10024839m.g, Carubv10024854m.g, Carubv10024856m.g, Carubv10024859m.g, Carubv10024860m.g, Carubv10024867m.g, Carubv10024872m.g, Carubv10024874m.g, Carubv10024880m.g, Carubv10024881m.g, Carubv10024884m.g, Carubv10024892m.g, Carubv10024911m.g, Carubv10024916m.g, Carubv10024930m.g, Carubv10024935m.g, Carubv10024936m.g, Carubv10024950m.g, Carubv10024952m.g, Carubv10024955m.g, Carubv10024964m.g, Carubv10024965m.g, Carubv10024972m.g, Carubv10024981m.g,
Carubv10024985m.g, Carubv10024995m.g, Carubv10024997m.g, Carubv10025006m.g, Carubv10025007m.g, Carubv10025008m.g, Carubv10025012m.g, Carubv10025019m.g, Carubv10025023m.g, Carubv10025026m.g, Carubv10025027m.g, Carubv10025039m.g, Carubv10025042m.g, Carubv10025044m.g, Carubv10025046m.g, Carubv10025050m.g, Carubv10025054m.g, Carubv10025057m.g, Carubv10025063m.g, Carubv10025070m.g, Carubv10025075m.g, Carubv10025076m.g, Carubv10025078m.g, Carubv10025095m.g, Carubv10025100m.g,
Carubv10025114m.g, Carubv10025115m.g, Carubv10025117m.g, Carubv10025118m.g, Carubv10025119m.g, Carubv10025123m.g, Carubv10025124m.g, Carubv10025131m.g, Carubv10025132m.g, Carubv10025133m.g, Carubv10025136m.g, Carubv10025144m.g, Carubv10025145m.g, Carubv10025146m.g, Carubv10025150m.g, Carubv10025160m.g, Carubv10025162m.g, Carubv10025166m.g, Carubv10025170m.g, Carubv10025172m.g, Carubv10025174m.g, Carubv10025177m.g, Carubv10025183m.g, Carubv10025185m.g, Carubv10025188m.g,
Carubv10025192m.g, Carubv10025206m.g, Carubv10025207m.g, Carubv10025208m.g, Carubv10025211m.g, Carubv10025212m.g, Carubv10025213m.g, Carubv10025214m.g, Carubv10025215m.g, Carubv10025216m.g, Carubv10025222m.g, Carubv10025223m.g, Carubv10025224m.g, Carubv10025236m.g, Carubv10025245m.g, Carubv10025246m.g, Carubv10025254m.g, Carubv10025256m.g, Carubv10025257m.g, Carubv10025262m.g, Carubv10025263m.g, Carubv10025265m.g, Carubv10025272m.g, Carubv10025277m.g, Carubv10025289m.g,
Carubv10025295m.g, Carubv10025305m.g, Carubv10025310m.g, Carubv10025316m.g, Carubv10025317m.g, Carubv10025322m.g, Carubv10025324m.g, Carubv10025332m.g, Carubv10025342m.g, Carubv10025343m.g, Carubv10025348m.g, Carubv10025350m.g, Carubv10025358m.g, Carubv10025360m.g, Carubv10025364m.g, Carubv10025367m.g, Carubv10025369m.g, Carubv10025371m.g, Carubv10025373m.g, Carubv10025377m.g, Carubv10025387m.g, Carubv10025396m.g, Carubv10025398m.g, Carubv10025400m.g, Carubv10025408m.g,
Carubv10025422m.g, Carubv10025441m.g, Carubv10025450m.g, Carubv10025454m.g, Carubv10025456m.g, Carubv10025461m.g, Carubv10025467m.g, Carubv10025479m.g, Carubv10025481m.g, Carubv10025482m.g, Carubv10025498m.g, Carubv10025499m.g, Carubv10025500m.g, Carubv10025502m.g, Carubv10025503m.g, Carubv10025514m.g, Carubv10025517m.g, Carubv10025523m.g, Carubv10025531m.g, Carubv10025539m.g, Carubv10025541m.g, Carubv10025543m.g, Carubv10025556m.g, Carubv10025561m.g, Carubv10025564m.g,
Carubv10025565m.g, Carubv10025567m.g, Carubv10025574m.g, Carubv10025576m.g, Carubv10025583m.g, Carubv10025591m.g, Carubv10025594m.g, Carubv10025596m.g, Carubv10025607m.g, Carubv10025610m.g, Carubv10025614m.g, Carubv10025615m.g, Carubv10025621m.g, Carubv10025625m.g, Carubv10025630m.g, Carubv10025631m.g, Carubv10025640m.g, Carubv10025645m.g, Carubv10025646m.g, Carubv10025647m.g, Carubv10025651m.g, Carubv10025656m.g, Carubv10025662m.g, Carubv10025667m.g, Carubv10025670m.g,
Carubv10025680m.g, Carubv10025681m.g, Carubv10025684m.g, Carubv10025688m.g, Carubv10025699m.g, Carubv10025701m.g, Carubv10025711m.g, Carubv10025730m.g, Carubv10025734m.g, Carubv10025736m.g, Carubv10025738m.g, Carubv10025739m.g, Carubv10025740m.g, Carubv10025747m.g, Carubv10025748m.g, Carubv10025751m.g, Carubv10025753m.g, Carubv10025755m.g, Carubv10025758m.g, Carubv10025760m.g, Carubv10025761m.g, Carubv10025775m.g, Carubv10025779m.g, Carubv10025781m.g, Carubv10025782m.g,
Carubv10025783m.g, Carubv10025784m.g, Carubv10025793m.g, Carubv10025795m.g, Carubv10025797m.g, Carubv10025800m.g, Carubv10025801m.g, Carubv10025802m.g, Carubv10025804m.g, Carubv10025811m.g, Carubv10025814m.g, Carubv10025819m.g, Carubv10025823m.g, Carubv10025825m.g, Carubv10025826m.g, Carubv10025827m.g, Carubv10025832m.g, Carubv10025834m.g, Carubv10025836m.g, Carubv10025837m.g, Carubv10025839m.g, Carubv10025840m.g, Carubv10025843m.g, Carubv10025847m.g, Carubv10025864m.g,
Carubv10025872m.g, Carubv10025874m.g, Carubv10025875m.g, Carubv10025876m.g, Carubv10025877m.g, Carubv10025879m.g, Carubv10025885m.g, Carubv10025887m.g, Carubv10025889m.g, Carubv10025891m.g, Carubv10025905m.g, Carubv10025908m.g, Carubv10025914m.g, Carubv10025919m.g, Carubv10025921m.g, Carubv10025923m.g, Carubv10025925m.g, Carubv10025930m.g, Carubv10025947m.g, Carubv10025948m.g, Carubv10025957m.g, Carubv10025959m.g, Carubv10025960m.g, Carubv10025969m.g, Carubv10025970m.g,
Carubv10025971m.g, Carubv10025977m.g, Carubv10025978m.g, Carubv10025981m.g, Carubv10025982m.g, Carubv10025991m.g, Carubv10025993m.g, Carubv10025995m.g, Carubv10026000m.g, Carubv10026001m.g, Carubv10026005m.g, Carubv10026011m.g, Carubv10026013m.g, Carubv10026015m.g, Carubv10026027m.g, Carubv10026030m.g, Carubv10026032m.g, Carubv10026036m.g, Carubv10026041m.g, Carubv10026050m.g, Carubv10026051m.g, Carubv10026055m.g, Carubv10026056m.g, Carubv10026064m.g, Carubv10026065m.g,
Carubv10026066m.g, Carubv10026070m.g, Carubv10026079m.g, Carubv10026083m.g, Carubv10026084m.g, Carubv10026086m.g, Carubv10026096m.g, Carubv10026101m.g, Carubv10026103m.g, Carubv10026104m.g, Carubv10026109m.g, Carubv10026111m.g, Carubv10026112m.g, Carubv10026113m.g, Carubv10026117m.g, Carubv10026119m.g, Carubv10026122m.g, Carubv10026125m.g, Carubv10026128m.g, Carubv10026135m.g, Carubv10026137m.g, Carubv10026139m.g, Carubv10026140m.g, Carubv10026145m.g, Carubv10026147m.g,
Carubv10026152m.g, Carubv10026157m.g, Carubv10026159m.g, Carubv10026162m.g, Carubv10026171m.g, Carubv10026176m.g, Carubv10026177m.g, Carubv10026178m.g, Carubv10026189m.g, Carubv10026195m.g, Carubv10026200m.g, Carubv10026206m.g, Carubv10026210m.g, Carubv10026216m.g, Carubv10026218m.g, Carubv10026222m.g, Carubv10026224m.g, Carubv10026227m.g, Carubv10026228m.g, Carubv10026229m.g, Carubv10026231m.g, Carubv10026240m.g, Carubv10026243m.g, Carubv10026248m.g, Carubv10026262m.g,
Carubv10026263m.g, Carubv10026264m.g, Carubv10026267m.g, Carubv10026268m.g, Carubv10026274m.g, Carubv10026275m.g, Carubv10026280m.g, Carubv10026281m.g, Carubv10026284m.g, Carubv10026285m.g, Carubv10026289m.g, Carubv10026291m.g, Carubv10026297m.g, Carubv10026298m.g, Carubv10026304m.g, Carubv10026306m.g, Carubv10026312m.g, Carubv10026313m.g, Carubv10026314m.g, Carubv10026317m.g, Carubv10026323m.g, Carubv10026328m.g, Carubv10026329m.g, Carubv10026330m.g, Carubv10026333m.g,
Carubv10026338m.g, Carubv10026341m.g, Carubv10026344m.g, Carubv10026345m.g, Carubv10026347m.g, Carubv10026357m.g, Carubv10026363m.g, Carubv10026373m.g, Carubv10026374m.g, Carubv10026382m.g, Carubv10026383m.g, Carubv10026394m.g, Carubv10026397m.g, Carubv10026400m.g, Carubv10026404m.g, Carubv10026406m.g, Carubv10026410m.g, Carubv10026414m.g, Carubv10026425m.g, Carubv10026427m.g, Carubv10026431m.g, Carubv10026434m.g, Carubv10026441m.g, Carubv10026445m.g, Carubv10026448m.g,
Carubv10026451m.g, Carubv10026454m.g, Carubv10026456m.g, Carubv10026459m.g, Carubv10026461m.g, Carubv10026466m.g, Carubv10026469m.g, Carubv10026470m.g, Carubv10026474m.g, Carubv10026479m.g, Carubv10026480m.g, Carubv10026482m.g, Carubv10026486m.g, Carubv10026489m.g, Carubv10026490m.g, Carubv10026492m.g, Carubv10026494m.g, Carubv10026495m.g, Carubv10026496m.g, Carubv10026499m.g, Carubv10026504m.g, Carubv10026518m.g, Carubv10026519m.g, Carubv10026522m.g, Carubv10026534m.g,
Carubv10026535m.g, Carubv10026541m.g, Carubv10026550m.g, Carubv10026557m.g, Carubv10026559m.g, Carubv10026567m.g, Carubv10026568m.g, Carubv10026569m.g, Carubv10026576m.g, Carubv10026587m.g, Carubv10026590m.g, Carubv10026593m.g, Carubv10026594m.g, Carubv10026606m.g, Carubv10026607m.g, Carubv10026608m.g, Carubv10026609m.g, Carubv10026610m.g, Carubv10026612m.g, Carubv10026617m.g, Carubv10026618m.g, Carubv10026622m.g, Carubv10026626m.g, Carubv10026627m.g, Carubv10026631m.g,
Carubv10026634m.g, Carubv10026639m.g, Carubv10026648m.g, Carubv10026649m.g, Carubv10026652m.g, Carubv10026653m.g, Carubv10026657m.g, Carubv10026659m.g, Carubv10026661m.g, Carubv10026664m.g, Carubv10026666m.g, Carubv10026667m.g, Carubv10026671m.g, Carubv10026673m.g, Carubv10026678m.g, Carubv10026681m.g, Carubv10026682m.g, Carubv10026690m.g, Carubv10026693m.g, Carubv10026700m.g, Carubv10026702m.g, Carubv10026703m.g, Carubv10026705m.g, Carubv10026707m.g, Carubv10026709m.g,
Carubv10026712m.g, Carubv10026717m.g, Carubv10026719m.g, Carubv10026722m.g, Carubv10026725m.g, Carubv10026729m.g, Carubv10026735m.g, Carubv10026737m.g, Carubv10026746m.g, Carubv10026747m.g, Carubv10026750m.g, Carubv10026768m.g, Carubv10026770m.g, Carubv10026771m.g, Carubv10026772m.g, Carubv10026775m.g, Carubv10026786m.g, Carubv10026792m.g, Carubv10026795m.g, Carubv10026797m.g, Carubv10026800m.g, Carubv10026804m.g, Carubv10026806m.g, Carubv10026809m.g, Carubv10026811m.g,
Carubv10026813m.g, Carubv10026814m.g, Carubv10026821m.g, Carubv10026826m.g, Carubv10026827m.g, Carubv10026829m.g, Carubv10026831m.g, Carubv10026837m.g, Carubv10026841m.g, Carubv10026852m.g, Carubv10026861m.g, Carubv10026864m.g, Carubv10026874m.g, Carubv10026877m.g, Carubv10026879m.g, Carubv10026882m.g, Carubv10026889m.g, Carubv10026891m.g, Carubv10026896m.g, Carubv10026904m.g, Carubv10026905m.g, Carubv10026907m.g, Carubv10026911m.g, Carubv10026917m.g, Carubv10026920m.g,
Carubv10026922m.g, Carubv10026924m.g, Carubv10026925m.g, Carubv10026926m.g, Carubv10026929m.g, Carubv10026939m.g, Carubv10026943m.g, Carubv10026945m.g, Carubv10026954m.g, Carubv10026955m.g, Carubv10026956m.g, Carubv10026957m.g, Carubv10026958m.g, Carubv10026959m.g, Carubv10026966m.g, Carubv10026972m.g, Carubv10026974m.g, Carubv10026976m.g, Carubv10026978m.g, Carubv10026979m.g, Carubv10026986m.g, Carubv10026991m.g, Carubv10026993m.g, Carubv10027000m.g, Carubv10027004m.g,
Carubv10027006m.g, Carubv10027012m.g, Carubv10027013m.g, Carubv10027017m.g, Carubv10027027m.g, Carubv10027028m.g, Carubv10027046m.g, Carubv10027052m.g, Carubv10027056m.g, Carubv10027067m.g, Carubv10027068m.g, Carubv10027070m.g, Carubv10027072m.g, Carubv10027073m.g, Carubv10027077m.g, Carubv10027081m.g, Carubv10027084m.g, Carubv10027085m.g, Carubv10027086m.g, Carubv10027088m.g, Carubv10027090m.g, Carubv10027095m.g, Carubv10027096m.g, Carubv10027097m.g, Carubv10027099m.g,
Carubv10027101m.g, Carubv10027105m.g, Carubv10027106m.g, Carubv10027109m.g, Carubv10027112m.g, Carubv10027113m.g, Carubv10027121m.g, Carubv10027125m.g, Carubv10027128m.g, Carubv10027143m.g, Carubv10027145m.g, Carubv10027149m.g, Carubv10027152m.g, Carubv10027158m.g, Carubv10027159m.g, Carubv10027163m.g, Carubv10027178m.g, Carubv10027181m.g, Carubv10027187m.g, Carubv10027195m.g, Carubv10027196m.g, Carubv10027199m.g, Carubv10027202m.g, Carubv10027203m.g, Carubv10027205m.g,
Carubv10027208m.g, Carubv10027216m.g, Carubv10027219m.g, Carubv10027220m.g, Carubv10027225m.g, Carubv10027226m.g, Carubv10027227m.g, Carubv10027228m.g, Carubv10027231m.g, Carubv10027232m.g, Carubv10027237m.g, Carubv10027240m.g, Carubv10027259m.g, Carubv10027260m.g, Carubv10027263m.g, Carubv10027264m.g, Carubv10027268m.g, Carubv10027272m.g, Carubv10027273m.g, Carubv10027275m.g, Carubv10027279m.g, Carubv10027280m.g, Carubv10027288m.g, Carubv10027291m.g, Carubv10027296m.g,
Carubv10027297m.g, Carubv10027308m.g, Carubv10027309m.g, Carubv10027311m.g, Carubv10027313m.g, Carubv10027316m.g, Carubv10027318m.g, Carubv10027319m.g, Carubv10027324m.g, Carubv10027325m.g, Carubv10027338m.g, Carubv10027343m.g, Carubv10027346m.g, Carubv10027349m.g, Carubv10027350m.g, Carubv10027354m.g, Carubv10027363m.g, Carubv10027371m.g, Carubv10027373m.g, Carubv10027374m.g, Carubv10027375m.g, Carubv10027377m.g, Carubv10027381m.g, Carubv10027399m.g, Carubv10027402m.g,
Carubv10027407m.g, Carubv10027409m.g, Carubv10027411m.g, Carubv10027412m.g, Carubv10027413m.g, Carubv10027414m.g, Carubv10027417m.g, Carubv10027426m.g, Carubv10027428m.g, Carubv10027430m.g, Carubv10027431m.g, Carubv10027437m.g, Carubv10027442m.g, Carubv10027447m.g, Carubv10027449m.g, Carubv10027454m.g, Carubv10027456m.g, Carubv10027457m.g, Carubv10027458m.g, Carubv10027464m.g, Carubv10027471m.g, Carubv10027474m.g, Carubv10027475m.g, Carubv10027496m.g, Carubv10027499m.g,
Carubv10027502m.g, Carubv10027510m.g, Carubv10027511m.g, Carubv10027513m.g, Carubv10027521m.g, Carubv10027524m.g, Carubv10027528m.g, Carubv10027530m.g, Carubv10027531m.g, Carubv10027534m.g, Carubv10027540m.g, Carubv10027544m.g, Carubv10027546m.g, Carubv10027550m.g, Carubv10027552m.g, Carubv10027557m.g, Carubv10027558m.g, Carubv10027566m.g, Carubv10027567m.g, Carubv10027571m.g, Carubv10027582m.g, Carubv10027583m.g, Carubv10027585m.g, Carubv10027598m.g, Carubv10027600m.g,
Carubv10027603m.g, Carubv10027605m.g, Carubv10027608m.g, Carubv10027613m.g, Carubv10027616m.g, Carubv10027619m.g, Carubv10027621m.g, Carubv10027627m.g, Carubv10027629m.g, Carubv10027632m.g, Carubv10027638m.g, Carubv10027644m.g, Carubv10027645m.g, Carubv10027652m.g, Carubv10027654m.g, Carubv10027660m.g, Carubv10027665m.g, Carubv10027675m.g, Carubv10027678m.g, Carubv10027687m.g, Carubv10027691m.g, Carubv10027692m.g, Carubv10027700m.g, Carubv10027701m.g, Carubv10027703m.g,
Carubv10027712m.g, Carubv10027713m.g, Carubv10027714m.g, Carubv10027718m.g, Carubv10027722m.g, Carubv10027727m.g, Carubv10027732m.g, Carubv10027734m.g, Carubv10027736m.g, Carubv10027742m.g, Carubv10027743m.g, Carubv10027745m.g, Carubv10027746m.g, Carubv10027750m.g, Carubv10027762m.g, Carubv10027764m.g, Carubv10027767m.g, Carubv10027772m.g, Carubv10027775m.g, Carubv10027776m.g, Carubv10027778m.g, Carubv10027779m.g, Carubv10027787m.g, Carubv10027798m.g, Carubv10027800m.g,
Carubv10027803m.g, Carubv10027804m.g, Carubv10027805m.g, Carubv10027807m.g, Carubv10027809m.g, Carubv10027810m.g, Carubv10027812m.g, Carubv10027818m.g, Carubv10027820m.g, Carubv10027822m.g, Carubv10027823m.g, Carubv10027824m.g, Carubv10027827m.g, Carubv10027829m.g, Carubv10027830m.g, Carubv10027831m.g, Carubv10027834m.g, Carubv10027837m.g, Carubv10027838m.g, Carubv10027848m.g, Carubv10027863m.g, Carubv10027864m.g, Carubv10027865m.g, Carubv10027868m.g, Carubv10027871m.g,
Carubv10027873m.g, Carubv10027878m.g, Carubv10027879m.g, Carubv10027884m.g, Carubv10027885m.g, Carubv10027888m.g, Carubv10027889m.g, Carubv10027891m.g, Carubv10027892m.g, Carubv10027893m.g, Carubv10027895m.g, Carubv10027899m.g, Carubv10027901m.g, Carubv10027904m.g, Carubv10027905m.g, Carubv10027907m.g, Carubv10027918m.g, Carubv10027925m.g, Carubv10027943m.g, Carubv10027944m.g, Carubv10027946m.g, Carubv10027950m.g, Carubv10027951m.g, Carubv10027955m.g, Carubv10027957m.g,
Carubv10027960m.g, Carubv10027963m.g, Carubv10027969m.g, Carubv10027976m.g, Carubv10027981m.g, Carubv10027998m.g, Carubv10028002m.g, Carubv10028007m.g, Carubv10028008m.g, Carubv10028012m.g, Carubv10028016m.g, Carubv10028023m.g, Carubv10028025m.g, Carubv10028029m.g, Carubv10028031m.g, Carubv10028032m.g, Carubv10028033m.g, Carubv10028040m.g, Carubv10028041m.g, Carubv10028042m.g, Carubv10028048m.g, Carubv10028049m.g, Carubv10028051m.g, Carubv10028052m.g, Carubv10028061m.g,
Carubv10028070m.g, Carubv10028071m.g, Carubv10028079m.g, Carubv10028106m.g, Carubv10028109m.g, Carubv10028111m.g, Carubv10028113m.g, Carubv10028115m.g, Carubv10028123m.g, Carubv10028129m.g, Carubv10028131m.g, Carubv10028148m.g, Carubv10028155m.g, Carubv10028156m.g, Carubv10028157m.g, Carubv10028159m.g, Carubv10028161m.g, Carubv10028180m.g, Carubv10028182m.g, Carubv10028188m.g, Carubv10028190m.g, Carubv10028202m.g, Carubv10028204m.g, Carubv10028205m.g, Carubv10028209m.g,
Carubv10028211m.g, Carubv10028216m.g, Carubv10028232m.g, Carubv10028245m.g, Carubv10028249m.g, Carubv10028250m.g, Carubv10028252m.g, Carubv10028254m.g, Carubv10028257m.g, Carubv10028261m.g, Carubv10028263m.g, Carubv10028265m.g, Carubv10028275m.g, Carubv10028276m.g, Carubv10028277m.g, Carubv10028280m.g, Carubv10028282m.g, Carubv10028288m.g, Carubv10028289m.g, Carubv10028294m.g, Carubv10028298m.g, Carubv10028300m.g, Carubv10028308m.g, Carubv10028311m.g, Carubv10028315m.g,
Carubv10028316m.g, Carubv10028317m.g, Carubv10028318m.g, Carubv10028320m.g, Carubv10028324m.g, Carubv10028326m.g, Carubv10028327m.g, Carubv10028337m.g, Carubv10028341m.g, Carubv10028346m.g, Carubv10028367m.g, Carubv10028368m.g, Carubv10028369m.g, Carubv10028373m.g, Carubv10028376m.g, Carubv10028384m.g, Carubv10028390m.g, Carubv10028399m.g, Carubv10028411m.g, Carubv10028415m.g, Carubv10028418m.g, Carubv10028424m.g, Carubv10028434m.g, Carubv10028435m.g, Carubv10028447m.g,
Carubv10028450m.g, Carubv10028451m.g, Carubv10028454m.g, Carubv10028462m.g, Carubv10028465m.g, Carubv10028466m.g, Carubv10028476m.g, Carubv10028477m.g, Carubv10028483m.g, Carubv10028485m.g, Carubv10028486m.g, Carubv10028489m.g, Carubv10028494m.g, Carubv10028497m.g, Carubv10028499m.g, Carubv10028504m.g, Carubv10028506m.g, Carubv10028513m.g, Carubv10028516m.g, Carubv10028524m.g, Carubv10028527m.g, Carubv10028530m.g, Carubv10028536m.g, Carubv10028538m.g, Carubv10028541m.g,
Carubv10028542m.g, Carubv10028544m.g, Carubv10028550m.g, Carubv10028554m.g, Carubv10028557m.g, Carubv10028558m.g, Carubv10028560m.g, Carubv10028566m.g, Carubv10028571m.g, Carubv10028573m.g, Carubv10028575m.g, Carubv10028580m.g, Carubv10028581m.g, Carubv10028591m.g, Carubv10028593m.g, Carubv10028595m.g, Carubv10028601m.g, Carubv10028602m.g, Carubv10028606m.g, Carubv10028609m.g, Carubv10028610m.g, Carubv10028612m.g, Carubv10028613m.g, Carubv10028617m.g, Carubv10028618m.g,
Carubv10028621m.g, Carubv10028624m.g, Carubv10028631m.g, Carubv10028642m.g, Carubv10028644m.g, Carubv10028645m.g, Carubv10028656m.g, Carubv10028658m.g, Carubv10028661m.g, Carubv10028665m.g, Carubv10028676m.g, Carubv10028678m.g, Carubv10028688m.g, Carubv10028696m.g, Carubv10028702m.g

Regulon: Carubv10018534m.g targets
